Amino acid metabolism > degradation > aromatic amino acid > tyrosine > maleylacetoacetate isomerase
Populus trichocarpa, MapMan bin assignment (PLAZA 5.0)

Identifier: 4.2.8.4.3
Parent bin: Amino acid metabolism > degradation > aromatic amino acid > tyrosine

Genes assigned to this bin (2):
- LOC18098397 (glutathione S-transferase zeta class)
- LOC7464860 (glutathione S-transferase zeta class)
